cAMP signaling pathway - Odocoileus virginianus (white-tailed deer)
KEGG pathway ovr04024
Organism: Odocoileus virginianus (white-tailed deer) (Eukaryotes > Animals > Mammals > Artiodactyla)
Derived from the reference map by orthology, which does not show that the pathway is active here.
Class: Environmental Information Processing > Signal transduction

cAMP is one of the most common and universal second messengers, and its formation is promoted by adenylyl cyclase (AC) activation after ligation of G protein-coupled receptors (GPCRs) by ligands including hormones, neurotransmitters, and other signaling molecules. cAMP regulates pivotal physiologic processes including metabolism, secretion, calcium homeostasis, muscle contraction, cell fate, and gene transcription. cAMP acts directly on three main targets: protein kinase A (PKA), the exchange protein activated by cAMP (Epac), and cyclic nucleotide-gated ion channels (CNGCs). PKA modulates, via phosphorylation, a number of cellular substrates, including transcription factors, ion channels, transporters, exchangers, intracellular Ca2+ -handling proteins, and the contractile machinery. Epac proteins function as guanine nucleotide exchange factors (GEFs) for both Rap1 and Rap2. Various effector proteins, including adaptor proteins implicated in modulation of the actin cytoskeleton, regulators of G proteins of the Rho family, and phospholipases, relay signaling downstream from Rap.

Interactions and regulation (reference wiring, genes placed by orthology):
  Key: -> activation, -| inhibition, => induced expression, =| repressed expression, --- binding, -+- dissociation, ..> indirect effect, -/- lost interaction, ... state change.
  Prostaglandin I2 -> ADRB1 group (ADRB1, ADRB2, DRD1, DRD5, ADORA2A, HTR4, HTR6, PTGER2, ADCYAP1R1, CRHR1, CRHR2, LHCGR, TSHR, MC2R, GLP1R, GPR119, FSHR, GIPR, NPR1)
  ADRB1 group -> GNAS/110145035 [GNAS]
  GNAS/110145035 [GNAS] -> ADCY1 group (ADCY1, ADCY2, ADCY3, ADCY4, ADCY5, ADCY6, ADCY7, ADCY8, ADCY9)
  ADCY1 group -> 3',5'-Cyclic AMP
  3',5'-Cyclic AMP -> HCN2/HCN4; CNGA1 group (CNGA1, CNGA2, CNGA3, CNGA4, CNGB1, CNGB3); RAPGEF3/RAPGEF4; PRKACB/PRKACA; POPDC1/POPDC2/POPDC3
  RAPGEF3/RAPGEF4 -> RRAS/RRAS2; MAPK9/MAPK10/MAPK8; RAP1B
  RRAS/RRAS2 -> PLD1/PLD2; PLCE1
  PLCE1 -> Diacylglycerol; D-myo-Inositol 1,4,5-trisphosphate
  PLD1/PLD2 -> Phosphatidate
  RAP1B -> PLCE1; TIAM1; VAV3/VAV2/VAV1; ARAP3; AFDN; PIK3CA group (PIK3CA, PIK3CD, PIK3R3, PIK3R2, PIK3R1); BRAF; RAF1
  VAV3/VAV2/VAV1 -> RAC1/RAC2/RAC3
  RAC1/RAC2/RAC3 -> PAK1
  TIAM1 -> RAC1/RAC2/RAC3
  ARAP3 -| RHOA
  BRAF -> MAP2K1/MAP2K2 (phosphorylation)
  MAP2K1/MAP2K2 -> MAPK3/MAPK1/110134021 [ERK] (phosphorylation)
  MAPK3/MAPK1/110134021 [ERK] -> CREB1 group (CREB1, CREB3L1, CREB3, CREB3L4, CREB3L3, CREB3L2, CREB5) (phosphorylation)
  CREB1 group => BDNF; FOS; JUN
  RAF1 -> MAP2K1/MAP2K2 (phosphorylation)
  PIK3CA group -> AKT1/AKT3/AKT2 (indirect effect)
  PRKACB/PRKACA -> SOX9; 110130503 [ORAI1]
  PRKACB/PRKACA -| BAD; RHOA; NFATC1; GLI3; RAF1 (phosphorylation)
  PRKACB/PRKACA -> PPP1R1B; the complex of EP300/CREBBP + CREB1 group; the complex of NFKB1/RELA + NFKBIA; PPARA; PLN; RYR2; GRIN1 group (GRIN1, GRIN2A, GRIN2B, GRIN2C, GRIN2D, GRIN3A, GRIN3B); GRIA1 group (GRIA1, GRIA2, GRIA3, GRIA4); CFTR; FXYD1; SLC9A1; ATP2B2 group (ATP2B2, ATP2B1, ATP2B3, ATP2B4); CACNA1C group (CACNA1C, CACNA1D, CACNA1F, CACNA1S); PDE3A group (PDE3A, PDE3B, PDE4D, PDE4B, PDE4C, PDE4A, PDE10A); LIPE; TNNI3 (phosphorylation)
  PPP1R1B -| PPP1CB/110145009 [PPP1C]
  PPP1CB/110145009 [PPP1C] -| CREB1 group
  GLI3 => GLI1; PTCH1; HHIP
  NFATC1 => F2R/139034786 [F2R]
  PPARA => ACOX3/ACOX1
  SOX9 => AMH
  RHOA -> ROCK1/ROCK2
  ROCK1/ROCK2 -| PPP1R12A (phosphorylation)
  PPP1R12A -| MYL9 (dephosphorylation)
  FXYD1 --- ATP1A3 group (ATP1A3, ATP1A2, ATP1A1, ATP1B2, ATP1B1, ATP1B3, FXYD2, 110132069 [ATP1A])
  POPDC1/POPDC2/POPDC3 --- KCNK2
  Oleoylethanolamide -> ADRB1 group
  L-Adrenaline -> ADRB1 group; ADRB2 group (ADRB2, HTR1D, HTR1E, HTR1A, HTR1B, HTR1F, CHRM1, CHRM2, DRD2, GABBR1, ADORA1, EDNRA, NPY1R, SSTR1, SSTR2, SSTR5, HCAR1, HCAR2, FFAR2, SUCNR1, PTGER3, OXTR, GHSR, 110123616 [FFAR2])
  ADRB2 group -> GNAI1/GNAI2
  GNAI1/GNAI2 -| ADCY1 group
  VIP -> ADRB1 group
  GPHA2/GPHB5 -> ADRB1 group
  L-Noradrenaline -> ADRB1 group; ADRB2 group
  CGA/TSHB -> ADRB1 group
  GIP -> ADRB1 group
  NPPA -> ADRB1 group
  CGA -> ADRB1 group
  ADCYAP1 -> ADRB1 group
  POMC -> ADRB1 group
  CGA/LHB -> ADRB1 group
  Serotonin -> ADRB1 group; ADRB2 group
  Dopamine -> ADRB1 group; ADRB2 group
  3-Hydroxyoctanoate -> ADRB2 group
  4-Aminobutanoate -> ADRB2 group
  EDN1/EDN3 -> ADRB2 group
  (S)-Lactate -> ADRB2 group
  SST -> ADRB2 group
  Adenosine -> ADRB1 group; ADRB2 group
  Acetylcholine -> ADRB2 group
  (R)-3-Hydroxybutanoate -> ADRB2 group
  Succinate -> ADRB2 group
  Prostaglandin E2 -> ADRB1 group; ADRB2 group
  NPY -> ADRB2 group
  OXT -> ADRB2 group
  Calcium cation -> CALML6 group (CALML6, CALM2, CALM3, CALM1, 110150280 [CALM])
  CALML6 group -> ADCY1 group
  CAMK2A group (CAMK2A, CAMK2D, CAMK2B, CAMK2G, CAMK4) -| ADCY1 group
  CAMK2A group -| PDE3A group (phosphorylation)
  NFKB1/RELA => AMH

Genes:
  ACOX3 (110151556): acyl-CoA oxidase [K00232; EC 1.3.3.6]
  ACOX1 (110152053): acyl-CoA oxidase [K00232; EC 1.3.3.6]
  PIK3CA (110128409): phosphatidylinositol-4,5-bisphosphate 3-kinase catalytic subunit alpha/beta/delta [K00922; EC 2.7.1.153]
  PIK3CD (110133401): phosphatidylinositol-4,5-bisphosphate 3-kinase catalytic subunit alpha/beta/delta [K00922; EC 2.7.1.153]
  PLD1 (110127741): phospholipase D1/2 [K01115; EC 3.1.4.4]
  PLD2 (110150163): phospholipase D1/2 [K01115; EC 3.1.4.4]
  FXYD2 (110133023): sodium/potassium-transporting ATPase subunit gamma (FXYD domain-containing ion transport regulator 2) [K01538]
  ATP1A3 (110123316): sodium/potassium-transporting ATPase subunit alpha [K01539; EC 7.2.2.13]
  110132069: sodium/potassium-transporting ATPase subunit alpha [K01539; EC 7.2.2.13]
  ATP1A2 (110132084): sodium/potassium-transporting ATPase subunit alpha [K01539; EC 7.2.2.13]
  ATP1A1 (110136545): sodium/potassium-transporting ATPase subunit alpha [K01539; EC 7.2.2.13]
  ATP1B2 (110121813): (RefSeq) sodium\/potassium-transporting ATPase subunit beta-2 [K01540]
  ATP1B1 (110125233): (RefSeq) sodium\/potassium-transporting ATPase subunit beta-1 [K01540]
  ATP1B3 (110128494): (RefSeq) sodium\/potassium-transporting ATPase subunit beta-3 isoform X1 [K01540]
  BAD (110143615): Bcl-2-antagonist of cell death [K02158]
  CALML6 (110124980): LOW QUALITY PROTEIN: calmodulin-like protein 6 [K02183]
  CALM2 (110134392): calmodulin-2 isoform X3 [K02183]
  CALM3 (110139905): calmodulin-3 [K02183]
  CALM1 (110141780): calmodulin-1 isoform X1 [K02183]
  110150280: calmodulin-1 [K02183]
  NFKB1 (110142656): nuclear factor NF-kappa-B p105 subunit [K02580]
  PIK3R3 (110127085): phosphoinositide-3-kinase regulatory subunit alpha/beta/delta [K02649]
  PIK3R2 (110131686): phosphoinositide-3-kinase regulatory subunit alpha/beta/delta [K02649]
  PIK3R1 (110151992): phosphoinositide-3-kinase regulatory subunit alpha/beta/delta [K02649]
  139034786: coagulation factor II (thrombin) receptor [K03914]
  F2R (139035546): coagulation factor II (thrombin) receptor [K03914]
  CHRM1 (110140909): muscarinic acetylcholine receptor M1 [K04129]
  CHRM2 (110132206): muscarinic acetylcholine receptor M2 [K04130]
  ADRB1 (110130442): adrenergic receptor beta-1 [K04141]
  ADRB2 (110143953): adrenergic receptor beta-2 [K04142]
  DRD1 (110152599): dopamine receptor D1 [K04144]
  DRD2 (110149473): dopamine receptor D2 [K04145]
  HTR1D (110125497): 5-hydroxytryptamine receptor 1 [K04153]
  HTR1E (110128376): 5-hydroxytryptamine receptor 1 [K04153]
  HTR1A (110130096): 5-hydroxytryptamine receptor 1 [K04153]
  HTR1B (110130826): 5-hydroxytryptamine receptor 1 [K04153]
  HTR1F (110135487): 5-hydroxytryptamine receptor 1 [K04153]
  HTR4 (110139815): 5-hydroxytryptamine receptor 4 [K04160]
  HTR6 (110140668): 5-hydroxytryptamine receptor 6 [K04162]
  EDNRA (110135722): endothelin receptor type A [K04197]
  MC2R (110150668): melanocortin 2 receptor [K04200]
  NPY1R (110143692): neuropeptide Y receptor type 1 [K04204]
  SSTR1 (110152782): somatostatin receptor 1 [K04217]
  SSTR2 (110148921): somatostatin receptor 2 [K04218]
  SSTR5 (110132895): somatostatin receptor 5 [K04221]
  OXTR (110143462): oxytocin receptor [K04229]
  FSHR (110134737): follicle stimulating hormone receptor [K04247]
  LHCGR (110137620): lutropin-choriogonadotropic hormone receptor [K04248]
  TSHR (110132025): thyrotropin receptor [K04249]
  PTGER2 (110137205): prostaglandin E receptor 2 [K04259]
  PTGER3 (110136185): prostaglandin E receptor 3 [K04260]
  ADORA1 (110137635): adenosine receptor A1 [K04265]
  ADORA2A (110146491): adenosine receptor A2a [K04266]
  GHSR (110128705): growth hormone secretagogue receptor [K04284]
  110123616: free fatty acid receptor 2 [K04328]
  FFAR2 (110123680): free fatty acid receptor 2 [K04328]
  PRKACB (110135917): protein kinase A [K04345; EC 2.7.11.11]
  PRKACA (110152813): protein kinase A [K04345; EC 2.7.11.11]
  RAPGEF4 (110138892): Rap guanine nucleotide exchange factor 4 [K04351]
  BDNF (110143608): brain-derived neurotrophic factor [K04355]
  BRAF (110140778): B-Raf proto-oncogene serine/threonine-protein kinase [K04365; EC 2.7.11.1]
  RAF1 (110124147): RAF proto-oncogene serine/threonine-protein kinase [K04366; EC 2.7.11.1]
  MAP2K1 (110126920): mitogen-activated protein kinase kinase 1 [K04368; EC 2.7.12.2]
  MAP2K2 (110138343): mitogen-activated protein kinase kinase 2 [K04369; EC 2.7.12.2]
  MAPK3 (110131754): mitogen-activated protein kinase 1/3 [K04371; EC 2.7.11.24]
  110134021: mitogen-activated protein kinase 1/3 [K04371; EC 2.7.11.24]
  MAPK1 (110147721): mitogen-activated protein kinase 1/3 [K04371; EC 2.7.11.24]
  FOS (110140141): proto-oncogene protein c-fos [K04379]
  RAC1 (110144425): Ras-related C3 botulinum toxin substrate 1 [K04392]
  PAK1 (110151733): p21-activated kinase 1 [K04409; EC 2.7.11.1]
  MAPK9 (110124700): mitogen-activated protein kinase 8/9/10 (c-Jun N-terminal kinase) [K04440; EC 2.7.11.24]
  MAPK10 (110142760): mitogen-activated protein kinase 8/9/10 (c-Jun N-terminal kinase) [K04440; EC 2.7.11.24]
  MAPK8 (110152500): mitogen-activated protein kinase 8/9/10 (c-Jun N-terminal kinase) [K04440; EC 2.7.11.24]
  NFATC1 (110126137): nuclear factor of activated T-cells, cytoplasmic 1 [K04446]
  JUN (110145522): transcription factor AP-1 [K04448]
  AKT1 (110139687): RAC serine/threonine-protein kinase [K04456; EC 2.7.11.1]
  AKT3 (110144907): RAC serine/threonine-protein kinase [K04456; EC 2.7.11.1]
  AKT2 (110150104): RAC serine/threonine-protein kinase [K04456; EC 2.7.11.1]
  EP300 (110126974): E1A/CREB-binding protein [K04498; EC 2.3.1.48]
  CREBBP (110151854): E1A/CREB-binding protein [K04498; EC 2.3.1.48]
  RHOA (110152257): Ras homolog gene family, member A [K04513]
  ROCK1 (110130041): Rho-associated protein kinase 1 [K04514; EC 2.7.11.39]
  CAMK2A (110132203): calcium/calmodulin-dependent protein kinase (CaM kinase) II [K04515; EC 2.7.11.17]
  CAMK2D (110142999): calcium/calmodulin-dependent protein kinase (CaM kinase) II [K04515; EC 2.7.11.17]
  CAMK2B (110143203): calcium/calmodulin-dependent protein kinase (CaM kinase) II [K04515; EC 2.7.11.17]
  CAMK2G (110151175): calcium/calmodulin-dependent protein kinase (CaM kinase) II [K04515; EC 2.7.11.17]
  CRHR1 (110129538): corticotropin releasing hormone receptor 1 [K04578]
  CRHR2 (110136671): corticotropin releasing hormone receptor 2 [K04579]
  GIPR (110139883): gastric inhibitory polypeptide receptor [K04580]
  GLP1R (110123716): glucagon-like peptide 1 receptor [K04581]
  ADCYAP1R1 (110124088): pituitary adenylate cyclase-activating polypeptide type I receptor [K04587]
  GABBR1 (110127264): gamma-aminobutyric acid type B receptor [K04615]
  GNAI1 (110130738): guanine nucleotide-binding protein G(i) subunit alpha [K04630]
  GNAI2 (110152227): guanine nucleotide-binding protein G(i) subunit alpha [K04630]
  GNAS (110145034): guanine nucleotide-binding protein G(s) subunit alpha [K04632]
  110145035: guanine nucleotide-binding protein G(s) subunit alpha [K04632]
  AMH (110145568): anti-mullerian hormone [K04665]
  NFKBIA (110122883): NF-kappa-B inhibitor alpha [K04734]
  RELA (110145932): transcription factor p65 [K04735]
  CACNA1C (110142736): voltage-dependent calcium channel L type alpha-1C [K04850]
  CACNA1D (110132544): voltage-dependent calcium channel L type alpha-1D [K04851]
  CACNA1F (110126831): voltage-dependent calcium channel L type alpha-1F [K04853]
  CACNA1S (110146262): voltage-dependent calcium channel L type alpha-1S [K04857]
  KCNK2 (110140708): potassium channel subfamily K member 2 [K04913]
  CNGA1 (110144683): cyclic nucleotide gated channel alpha 1 [K04948]
  CNGA2 (110143488): cyclic nucleotide gated channel alpha 2 [K04949]
  CNGA3 (110144104): cyclic nucleotide gated channel alpha 3 [K04950]
  CNGA4 (110144730): cyclic nucleotide gated channel alpha 4 [K04951]
  CNGB1 (110135618): cyclic nucleotide gated channel beta 1 [K04952]
  CNGB3 (110152140): cyclic nucleotide gated channel beta 3 [K04953]
  HCN2 (110142285): hyperpolarization activated cyclic nucleotide-gated potassium channel 2 [K04955]
  HCN4 (110137263): hyperpolarization activated cyclic nucleotide-gated potassium channel 4 [K04957]
  RYR2 (110127135): ryanodine receptor 2 [K04962]
  CFTR (110147303): cystic fibrosis transmembrane conductance regulator [K05031; EC 5.6.1.6]
  GRIA1 (110124337): glutamate receptor 1 [K05197]
  GRIA2 (110127815): glutamate receptor 2 [K05198]
  GRIA3 (110124647): glutamate receptor 3 [K05199]
  GRIA4 (110142490): glutamate receptor 4 [K05200]
  GRIN1 (110134097): glutamate receptor ionotropic, NMDA 1 [K05208]
  GRIN2A (110145748): glutamate receptor ionotropic, NMDA 2A [K05209]
  GRIN2B (110121552): glutamate receptor ionotropic, NMDA 2B [K05210]
  GRIN2C (110124245): glutamate receptor ionotropic, NMDA 2C [K05211]
  GRIN2D (110134178): glutamate receptor ionotropic, NMDA 2D [K05212]
  GRIN3A (110127422): glutamate receptor ionotropic, NMDA 3A [K05213]
  GRIN3B (110135343): glutamate receptor ionotropic, NMDA 3B [K05214]
  EDN3 (110145026): endothelin-3 [K05227]
  POMC (110122892): proopiomelanocortin [K05228]
  NPY (110127679): neuropeptide Y [K05232]
  SST (110122547): somatostatin [K05237]
  OXT (110145819): oxytocin-neurophysin 1 [K05243]
  TSHB (110124968): thyrotropin subunit beta [K05251]
  GIP (110123358): gastric inhibitory polypeptide [K05258]
  ADCYAP1 (110138514): pituitary adenylate cyclase-activating polypeptide [K05262]
  VIP (110125784): vasoactive intestinal peptide [K05264]
  110127197: ATP-binding cassette sub-family C member 4-like [K05673]
  110127204: LOW QUALITY PROTEIN: ATP-binding cassette sub-family C member 4-like [K05673]
  AFDN (110148101): afadin [K05702]
  VAV3 (110122172): guanine nucleotide exchange factor VAV [K05730]
  VAV2 (110149892): guanine nucleotide exchange factor VAV [K05730]
  VAV1 (110152977): guanine nucleotide exchange factor VAV [K05730]
  TIAM1 (110143056): T-lymphoma invasion and metastasis-inducing protein 1 [K05731]
  SLC9A1 (110147586): solute carrier family 9 (sodium/hydrogen exchanger), member 1 [K05742]
  DRD5 (110147279): dopamine receptor D5 [K05840]
  ATP2B2 (110124201): P-type Ca2+ transporter type 2B [K05850; EC 7.2.2.10]
  ATP2B1 (110130445): P-type Ca2+ transporter type 2B [K05850; EC 7.2.2.10]
  ATP2B3 (110132241): P-type Ca2+ transporter type 2B [K05850; EC 7.2.2.10]
  ATP2B4 (110139703): P-type Ca2+ transporter type 2B [K05850; EC 7.2.2.10]
  PLN (110141002): phospholamban [K05852]
  ATP2A2 (110130497): P-type Ca2+ transporter type 2A [K05853; EC 7.2.2.10]
  ATP2A3 (110143411): P-type Ca2+ transporter type 2A [K05853; EC 7.2.2.10]
  ATP2A1 (110147827): P-type Ca2+ transporter type 2A [K05853; EC 7.2.2.10]
  PLCE1 (110145496): phosphatidylinositol phospholipase C, epsilon [K05860; EC 3.1.4.11]
  CAMK4 (110134827): calcium/calmodulin-dependent protein kinase IV [K05869; EC 2.7.11.17]
  CREB1 (110150808): cyclic AMP-responsive element-binding protein 1 [K05870]
  PTCH1 (110137698): patched 1 [K06225]
  GLI3 (110142690): zinc finger protein GLI3 [K06230]
  HHIP (110127994): hedgehog interacting protein [K06231]
  PPP1CB (110132775): serine/threonine-protein phosphatase PP1-beta catalytic subunit [K06269; EC 3.1.3.16]
  110145009: serine/threonine-protein phosphatase PP1-gamma catalytic subunit [K06269; EC 3.1.3.16]
  PPP1R12A (110141091): protein phosphatase 1 regulatory subunit 12A [K06270]
  LIPE (110123341): hormone-sensitive lipase [K07188; EC 3.1.1.79]
  PPARA (110142735): peroxisome proliferator-activated receptor alpha [K07294]
  RRAS (110132332): Ras-related protein R-Ras [K07829]
  RRAS2 (110124481): Ras-related protein R-Ras2 [K07830]
  RAP1B (110139114): Ras-related protein Rap-1B [K07836]
  RAC2 (110128766): Ras-related C3 botulinum toxin substrate 2 [K07860]
  RAC3 (110145957): Ras-related C3 botulinum toxin substrate 3 [K07861]
  RAPGEF3 (110134617): Rap guanine nucleotide exchange factor 3 [K08014]
  ADCY1 (110151950): adenylate cyclase 1 [K08041; EC 4.6.1.1]
  ADCY2 (110132453): adenylate cyclase 2 [K08042; EC 4.6.1.1]
  ADCY3 (110122844): adenylate cyclase 3 [K08043; EC 4.6.1.1]
  ADCY4 (110129558): adenylate cyclase 4 [K08044; EC 4.6.1.1]
  ADCY5 (110142129): adenylate cyclase 5 [K08045; EC 4.6.1.1]
  ADCY6 (110133181): adenylate cyclase 6 [K08046; EC 4.6.1.1]
  ADCY7 (110150599): adenylate cyclase 7 [K08047; EC 4.6.1.1]
  ADCY8 (110125904): adenylate cyclase 8 [K08048; EC 4.6.1.1]
  ADCY9 (110151852): adenylate cyclase 9 [K08049; EC 4.6.1.1]
  HCAR1 (110135024): hydroxycarboxylic acid receptor 1 [K08401]
  HCAR2 (110135023): hydroxycarboxylic acid receptor 2/3 [K08402]
  GPR119 (110134962): glucose-dependent insulinotropic receptor [K08424]
  LHB (110132317): lutropin subunit beta [K08521]
  CGA (110128372): glycoprotein hormones alpha chain [K08522]
  CREB5 (110136668): cyclic AMP-responsive element-binding protein 5 [K09047]
  CREB3L1 (110122636): cyclic AMP-responsive element-binding protein 3 [K09048]
  CREB3 (110129214): cyclic AMP-responsive element-binding protein 3 [K09048]
  CREB3L4 (110135673): cyclic AMP-responsive element-binding protein 3 [K09048]
  CREB3L3 (110138342): cyclic AMP-responsive element-binding protein 3 [K09048]
  CREB3L2 (110148716): cyclic AMP-responsive element-binding protein 3 [K09048]
  SUCNR1 (110132911): succinate receptor 1 [K10042]
  TNNI3 (110134901): troponin I, cardiac muscle [K12044]
  NPR1 (110135662): atrial natriuretic peptide receptor 1 [K12323; EC 4.6.1.2]
  NPPA (110142780): natriuretic peptide A [K12334]
  ARAP3 (110143255): Arf-GAP with Rho-GAP domain, ANK repeat and PH domain-containing protein 3 [K12490]
  MYL9 (110136382): myosin regulatory light chain 9 [K12755]
  PDE4D (110122466): cAMP-specific phosphodiesterase 4 [K13293; EC 3.1.4.53]
  PDE4B (110127496): cAMP-specific phosphodiesterase 4 [K13293; EC 3.1.4.53]
  PDE4C (110131660): cAMP-specific phosphodiesterase 4 [K13293; EC 3.1.4.53]
  PDE4A (110142923): cAMP-specific phosphodiesterase 4 [K13293; EC 3.1.4.53]
  PDE3B (110141760): cGMP-inhibited 3',5'-cyclic phosphodiesterase B [K13296; EC 3.1.4.17]
  FXYD1 (110149921): FXYD domain-containing ion transport regulator 1 [K13360]
  PPP1R1B (110139958): protein phosphatase 1 regulatory subunit 1B [K15494]
  110130503: calcium release-activated calcium channel protein 1 [K16056]
  EDN1 (110142602): endothelin-1 [K16366]
  GLI1 (110127983): zinc finger protein GLI1 [K16797]
  ROCK2 (110130910): Rho-associated protein kinase 2 [K17388; EC 2.7.11.39]
  SOX9 (110141489): transcription factor SOX9 (SOX group E) [K18435]
  PDE10A (110123284): cAMP and cAMP-inhibited cGMP 3',5'-cyclic phosphodiesterase 10 [K18438; EC 3.1.4.17, 3.1.4.35]
  PDE3A (110122110): cGMP-inhibited 3',5'-cyclic phosphodiesterase A [K19021; EC 3.1.4.17]
  POPDC1 (110144934): blood vessel epicardial substance [K21108]
  GPHA2 (110136235): glycoprotein hormone alpha-2 [K25483]
  GPHB5 (110151060): glycoprotein hormone beta-5 [K25484]
  POPDC2 (110136205): popeye domain-containing protein 2 [K26206]
  POPDC3 (110144933): popeye domain-containing protein 3 [K26207]
